Quorum sensing - Nitrobacter hamburgensis
KEGG pathway nha02024
Organism: Nitrobacter hamburgensis (Prokaryotes > Bacteria > Alphaproteobacteria > Nitrobacter)
Derived from the reference map by orthology, which does not show that the pathway is active here.
Class: Cellular Processes > Cellular community - prokaryotes

## Interactions and regulation (reference wiring, genes placed by orthology)
  Nham_0959 [bjaI]/Nham_4466 [bjaI] is linked to Nham_4435 [bjaR1]/Nham_4396 [bjaR1] via N-(4-Coumaroyl)-L-homoserine lactone.
  Nham_4435 [bjaR1]/Nham_4396 [bjaR1] induces expression of Nham_0959 [bjaI]/Nham_4466 [bjaI].
  Nham_4570 [traI] is linked to Nham_4558 [traR] via N-(3-Oxooctanoyl)homoserine lactone.
  Nham_4558 [traR] induces expression of Nham_4570 [traI] and Nham_4569 [trbB] group (Nham_4569 [trbB], Nham_4568 [trbC], Nham_4567 [trbD], Nham_4566 [trbE], Nham_4565 [trbJ], Nham_4564 [trbK], Nham_4563 [trbL], Nham_4562 [trbF], Nham_4561 [trbG], Nham_4560 [trbH], Nham_4559 [trbI]).
  Nham_4557 [traM] inhibits Nham_4558 [traR].
  Nham_4558 [traR] induces expression of Nham_4557 [traM].
  Nham_2535 [crp] induces expression of Nham_0618 [zur].

## Genes
  Nham_1841: RNA-binding protein Hfq [K03666]
  Nham_1483: 3-deoxy-D-arabinoheptulosonate-7-phosphate synthase [K01626; EC 2.5.1.54]
  Nham_2990: two component transcriptional regulator, winged helix family [K07667]
  Nham_0959: autoinducer synthesis protein [K18096; EC 2.3.1.228, 2.3.1.229, 2.3.1.-]
  Nham_4466: autoinducer synthase [K18096; EC 2.3.1.228, 2.3.1.229, 2.3.1.-]
  Nham_4435: transcriptional regulator, LuxR family [K18098]
  Nham_4396: transcriptional regulator, LuxR family [K18098]
  Nham_4570: autoinducer synthesis protein [K22955; EC 2.3.1.184]
  Nham_4558: transcriptional regulator, LuxR family [K19732]
  Nham_4569: type II secretion system protein E [K20527; EC 7.4.2.8]
  Nham_4568: Conjugal transfer protein TrbC [K20528]
  Nham_4567: Conjugal transfer TrbD [K20529]
  Nham_4566: type IV secretion/conjugal transfer ATPase, VirB4 family [K20530; EC 7.4.2.8]
  Nham_4565: conjugal transfer protein TrbJ [K20266]
  Nham_4564: hypothetical protein [K20555]
  Nham_4563: TrbL/VirB6 plasmid conjugal transfer protein [K07344]
  Nham_4562: Conjugal transfer protein [K20531]
  Nham_4561: Conjugal transfer protein TrbG/VirB9/CagX [K20532]
  Nham_4560: conjugal transfer protein TrbH [K20267]
  Nham_4559: conjugation TrbI-like protein [K20533]
  Nham_4557: hypothetical protein [K20272]
  Nham_3645: amino acid/amide ABC transporter substrate-binding protein, HAAT family [K01999]
  Nham_2615: amino acid/amide ABC transporter substrate-binding protein, HAAT family [K01999]
  Nham_1674: amino acid/amide ABC transporter substrate-binding protein, HAAT family [K01999]
  Nham_2811: amino acid/amide ABC transporter substrate-binding protein, HAAT family [K01999]
  Nham_0352: amino acid/amide ABC transporter substrate-binding protein, HAAT family [K01999]
  Nham_2611: amino acid/amide ABC transporter membrane protein 1, HAAT family [K01997]
  Nham_3646: amino acid/amide ABC transporter membrane protein 1, HAAT family [K01997]
  Nham_1675: amino acid/amide ABC transporter membrane protein 1, HAAT family [K01997]
  Nham_2810: amino acid/amide ABC transporter membrane protein 1, HAAT family [K01997]
  Nham_0350: amino acid/amide ABC transporter membrane protein 1, HAAT family [K01997]
  Nham_2612: amino acid/amide ABC transporter membrane protein 2, HAAT family [K01998]
  Nham_2809: amino acid/amide ABC transporter membrane protein 2, HAAT family / amino acid/amide ABC transporter ATP-binding protein 1, HAAT family [K01995]
  Nham_1676: amino acid/amide ABC transporter membrane protein 2, HAAT family [K01998]
  Nham_3647: amino acid/amide ABC transporter membrane protein 2, HAAT family [K01998]
  Nham_0356: amino acid/amide ABC transporter ATP-binding protein 1, HAAT family [K01995]
  Nham_2613: amino acid/amide ABC transporter ATP-binding protein 1, HAAT family [K01995]
  Nham_3648: amino acid/amide ABC transporter ATP-binding protein 1, HAAT family [K01995]
  Nham_1672: amino acid/amide ABC transporter ATP-binding protein 1, HAAT family [K01995]
  Nham_2808: amino acid/amide ABC transporter ATP-binding protein 2, HAAT family [K01996]
  Nham_0355: amino acid/amide ABC transporter ATP-binding protein 2, HAAT family [K01996]
  Nham_1673: amino acid/amide ABC transporter ATP-binding protein 2, HAAT family [K01996]
  Nham_2614: amino acid/amide ABC transporter ATP-binding protein 2, HAAT family [K01996]
  Nham_3027: hypothetical protein [K20276]
  Nham_3734: AMP-dependent synthetase and ligase [K01897; EC 6.2.1.3]
  Nham_2535: transcriptional regulator, Crp/Fnr family [K10914]
  Nham_0618: putative ferric uptake regulator, FUR family [K09823]
  Nham_1816: diaminohydroxyphosphoribosylaminopyrimidine deaminase / 5-amino-6-(5-phosphoribosylamino)uracil reductase [K11752; EC 3.5.4.26, 1.1.1.193]
  Nham_2700: secretion protein HlyD [K18306]
  Nham_2699: acriflavin resistance protein [K18307]
  Nham_3601: RND efflux system, outer membrane lipoprotein, NodT [K18139]
  Nham_2066: RND efflux system, outer membrane lipoprotein, NodT [K18139]
  Nham_2050: extracellular solute-binding protein, family 5 [K02035]
  Nham_3703: protein translocase subunit yidC [K03217]
  Nham_1525: protein translocase subunit secE/sec61 gamma [K03073]
  Nham_1737: protein translocase subunit secG [K03075]
  Nham_1565: protein translocase subunit secY/sec61 alpha [K03076]
  Nham_1798: protein translocase subunit yajC [K03210]
  Nham_0485: protein translocase subunit secA [K03070; EC 7.4.2.8]
  Nham_3642: protein translocase subunit secA [K03070; EC 7.4.2.8]
  Nham_0402: signal recognition particle-docking protein FtsY [K03110]
  Nham_0116: protein translocase subunit secB [K03071]
  Nham_3578: signal recognition particle subunit FFH/SRP54 (srp54) [K03106; EC 3.6.5.4]
